glycine biosynthesis

Organism: Cucumis melo
Source: MuskmelonCyc enzyme list, placed on PMN pathways by enzyme name (computationally predicted pathway/genome database)

Steps:
1. L-glutamate + glyoxylate <=> 2-oxoglutarate + glycine (EC 2.6.1.4; GLYCINE-AMINOTRANSFERASE-RXN)
   enzyme: glycine transaminase, encoded by MELO3C027855.2, MELO3C015151.2, MELO3C010686.2, MELO3C014568.2
2. glyoxylate + L-serine <=> glycine + hydroxypyruvate (EC 2.6.1.45; SERINE-GLYOXYLATE-AMINOTRANSFERASE-RXN)
   enzyme: serine-glyoxylate aminotransferase, encoded by MELO3C015151.2, MELO3C014568.2
3. L-threonine <=> glycine + acetaldehyde (EC 4.1.2.48, 4.1.2.5; THREONINE-ALDOLASE-RXN)
   enzyme: threonine aldolase, encoded by MELO3C010162.2, MELO3C017520.2, MELO3C004421.2
4. L-serine + a tetrahydrofolate <=> glycine + a 5,10-methylenetetrahydrofolate + H2O (EC 2.1.2.1; GLYOHMETRANS-RXN)
   enzyme: 5,10-methylenetetrahydrofolate:glycine hydroxymethyltransferase, encoded by MELO3C010431.2, MELO3C016197.2, MELO3C016200.2, MELO3C007698.2, MELO3C011107.2, MELO3C020429.2, MELO3C019443.2, MELO3C019450.2

Genes (15): MELO3C027855.2, MELO3C015151.2, MELO3C010686.2, MELO3C014568.2, MELO3C010162.2, MELO3C017520.2, MELO3C004421.2, MELO3C010431.2, MELO3C016197.2, MELO3C016200.2, MELO3C007698.2, MELO3C011107.2, MELO3C020429.2, MELO3C019443.2, MELO3C019450.2

Identifier: GLYSYN2-PWY
Pathway class: Glycine Biosynthesis
Linked pathways: L-threonine -> L-threonine biosynthesis; L-serine -> L-serine biosynthesis I
Evidence in the reference record: computational

Summary (from the reference record of this pathway):
In plants, glycine can be generated from at least three routes. One involves serine hydroxymethyltransferase. Serine hydroxymethyltransferase catalyzes a reversible reaction, the interconversion of serine and glycine. The reaction equilibrium slightly favors glycine production. In leaves, during photorespiration when the high concentration of glycine is produced, the reaction is driven towards serine biosynthesis. In roots and other non-photorespiratory tissues, the enzyme more likely contributes to glycine biosynthesis. The Arabidopsis genome has at least five predicted serine hydroxymethyltransferase genes. Two of them have mitochondrial targeting signals, and the other three don't have any organelle targeting signals and probably cytosolic[PMID 10806255]. However, their molecular functions and in vivo roles remain to be characterized. Another route of glycine biosynthesis is via threonine aldolase, which converts threonine to glycine and acetaldehyde. There are two genes in Arabidopsis encoding functional threonine aldolase. Knock-out mutants of THA1 have a 50-fold buildup of threonine and a 50% decrease of glycine content in seedlings. Knock-out mutants of THA2 is lethal. The THA2 mutant can be rescued by overproduction of threonine deaminase, another route of threonine degradation, indicating that over-accumulation of threonine rather than the decrease of glycine causes the lethal phenotype. It also indicates that glycine production via the threonine aldolase route is not essential in Arabidopsis[PMID 17172352]. Glycine can also be produced from glyoxylate by glyoxylate aminotransferase. There are at least two distinct types of glyoxylate aminotransferase activities in plants. One has primarily serine:glyoxylate aminotransferase activity, the other exhibits primarily glutamate:glyoxylate aminotransferase activity. In Arabidopsis, a single gene, AGT1, encodes the former enzyme, whereas two genes AOAT1 (GGAT1) and AOAT2 (GGAT2) are responsible for the later enzyme activity. Mutations of AGT1 or AOAT1 indicate that both genes are important for photorespiration in the peroxisome[PMID 11309139, 12631323].
